One subsystem of EMBL GEMs Azorhizobium caulinodans ORS 571, a genome-scale metabolic model of Azorhizobium caulinodans ORS 571: 3 reactions and 4 genes.
The model file names no subsystems; reactions are grouped by the subsystem or pathway that their identifiers have in BiGG, VMH, KEGG or MetaCyc, so a group may be only a fragment of its pathway.

- L-Homoserine + Nicotinamide adenine dinucleotide <=> L-Aspartate 4-semialdehyde + H+ + Nicotinamide adenine dinucleotide - reduced in the cytosol. HSDx (EC 1.1.1.3), encoded by WP_012170376.1.
- L-Allo-threonine => Acetaldehyde + Glycine in the cytosol. L-allo-Threonine Aldolase (EC 4.1.2.5), encoded by WP_012169792.1 or WP_012170451.1 or WP_043879197.1.
- L-Threonine => Acetaldehyde + Glycine in the cytosol. Threonine aldolase (EC 4.1.2.5), encoded by WP_012169792.1 or WP_012170451.1 or WP_043879197.1.

Subsystem: Glycine, serine, alanine, and threonine metabolism